Organism: Pisum sativum
Source: MapMan bin assignment (PLAZA 5.0)

FtsZ prokaryotic-tubulin filaments (4):
Psat2g010320, Psat5g175920, Psat6g081080, Psat3g033560

FtsZ ring placement (6):
Psat0ss1860g0200, Psat1g121960, Psat2g127440, Psat5g008680, Psat6g005320, Psat6g231440

Dynamin-like protein (1):
Psat7g097600

ARC5-recruitment factor (2):
Psat6g039240 Psat7g205720

Regulatory protein (1):
Psat7g138880

Partitioning factor (1):
Psat7g264400

Thylakoid integrity regulatory factor (1):
Psat6g060000

Peptidoglycan system (3):
Psat7g032760, Psat1g190800, Psat3g120600

MapMan bin: Cell cycle organisation > organelle division > plastid division
Identifier: 13.6.1
Parent bin: Cell cycle organisation > organelle division
Child terms with annotated genes: Cell cycle organisation > organelle division > plastid division > FtsZ prokaryotic-tubulin filaments (4); Cell cycle organisation > organelle division > plastid division > FtsZ ring placement (6); Cell cycle organisation > organelle division > plastid division > dynamin-like protein (ARC5) (1); Cell cycle organisation > organelle division > plastid division > ARC5-recruitment factor (PDV) (2); Cell cycle organisation > organelle division > plastid division > regulatory protein (GC1/SulA) (1); Cell cycle organisation > organelle division > plastid division > plastid-nucleoid partitioning factor (YLMG1) (1); Cell cycle organisation > organelle division > plastid division > thylakoid integrity regulatory factor (FZL) (1); Cell cycle organisation > organelle division > plastid division > peptidoglycan system (3)
